A KEGG organism pathway
Organism: Xylanimonas cellulosilytica (Prokaryotes > Bacteria > Actinomycetota > Xylanimonas)
Derived from the reference map by orthology, which does not show that the pathway is active here.

Genes
* Xcel_0647: preprotein translocase, SecY subunit [K03076]
* Xcel_0610: preprotein translocase, SecE subunit [K03073]
* Xcel_1551: preprotein translocase, SecG subunit [K03075]
* Xcel_1670: protein-export membrane protein SecD [K03072]
* Xcel_1671: protein-export membrane protein SecF [K03074]
* Xcel_1669: preprotein translocase, YajC subunit [K03210]
* Xcel_3376: 60 kDa inner membrane insertion protein [K03217]
* Xcel_2505: preprotein translocase, SecA subunit [K03070; EC 7.4.2.8]
* Xcel_1165: signal recognition particle protein [K03106; EC 3.6.5.4]
* ffs (Xcel_R0010): SRP RNA; RNA component of signal recognitionparti cle [K01983]
* Xcel_1161: signal recognition particle-docking protein FtsY [K03110]
* Xcel_0069: twin-arginine translocation protein, TatA/E family subunit [K03116]
* Xcel_1780: twin-arginine translocation protein, TatA/E family subunit [K03116]
* Xcel_0070: twin-arginine translocation protein, TatB subunit [K03117]
* Xcel_0983: sec-independent translocation protein MttA/Hcf106 [K03117]
* Xcel_0071: Sec-independent protein translocase, TatC subunit [K03118]
* Xcel_1779: Sec-independent protein translocase, TatC subunit [K03118]
* Xcel_1172: signal peptidase I [K03100; EC 3.4.21.89]
* Xcel_1836: signal peptidase I [K03100; EC 3.4.21.89]
* Xcel_1293: lipoprotein signal peptidase [K03101; EC 3.4.23.36]
* Xcel_0869: peptidase S26B, signal peptidase [K13280; EC 3.4.21.89]
* Xcel_2832: peptidase S26B, signal peptidase [K13280; EC 3.4.21.89]
* Xcel_2836: peptidase S26B, signal peptidase [K13280; EC 3.4.21.89]

This pathway is Protein export - Xylanimonas cellulosilytica.
KEGG pathway xce03060
Class: Genetic Information Processing > Folding, sorting and degradation

The protein export is the active transport of proteins from the cytoplasm to the exterior of the cell, or to the periplasmic compartment in Gram-negative bacteria. The sec dependent pathway is the general protein export system that transports newly synthesized proteins into or across the cell membrane. The translocation channel is formed from a conserved trimeric membrane protein complex, called the Sec61/SecY complex. The twin-arginine translocation (Tat) pathway is another protein transport system that transports folded proteins in bacteria, archaea, and chloroplasts. Many Tat systems comprise three functionally different membrane proteins, TatA, TatB, and TatC, but TatA and TatE seem to have overlapping functions, with TatA having by far the more important role.
